Triflupromazine Mechanism of Action Action Pathway (SMP0126491, PW128090)

Organism: Homo sapiens
Category: Metabolite Pathway / Drug Action

Summary:
Triflupromazine is a member of a class of drugs called phenothiazines, which are dopamine D1/D2 receptor antagonists. Triflupromazine is used particularly to control violent behavior during acute episodes of psychotic disorders. It can also be used to control severe nausea and vomiting, severe hiccups, and moderate to severe pain in some hospitalized patients. Triflupromazine acts on the central nervous system. The mechanism of the anti-emetic effect is due predominantly to blockage of the dopamine D2 neurotransmitter receptors in the chemoreceptor trigger zone (CTZ) and vomiting centre. Triflupromazine blocks the neurotransmitter dopamine and the vagus nerve in the gastrointestinal tract. Triflupromazine also binds the muscarinic acetylcholine receptors (M1 and M2) and the tryptamine D receptors (5HT2B). Dopamine hypothesis states that dopamine abnormalities in the mesolimbic and prefrontal brain regions exist in schizophrenia.

Reactions among these elements:
1. L-Tyrosine => L-Dopa; catalysed by Tyrosine 3-monooxygenase (TH)
2. L-Dopa => Dopamine + Carbon dioxide; catalysed by Aromatic-L-amino-acid decarboxylase (DDC)

Proteins:
D(2) dopamine receptor (DRD2, P14416); Voltage-dependent P/Q-type calcium channel subunit alpha-1A (CACNA1A, O00555); Voltage-dependent L-type calcium channel subunit beta-1 (CACNB1, Q02641); Voltage-dependent calcium channel subunit alpha-2/delta-2 (CACNA2D2, Q9NY47); Sodium-dependent dopamine transporter (SLC6A3, Q01959); Synaptic vesicular amine transporter (SLC18A2, Q05940); Aromatic-L-amino-acid decarboxylase (DDC, P20711); Tyrosine 3-monooxygenase (TH, P07101)

Compounds and other labels in the diagram:
Calcium; Carbon dioxide; Dihydrobiopterin; Dopamine; L-Dopa; L-Tyrosine; Oxygen; Pyridoxal 5'-phosphate; Sodium; Tetrahydrobiopterin; Triflupromazine; Water

References:
PMID 29126136, PMID 34071460, PMID 26770271, PMID 2590185, PMID 1612608, PMID 1540578, PMID 2887169, PMID 2882428, PMID 2888085, PMID 11176968, PMID 10049321, PMID 8898206, PMID 1385409, PMID 1309651, PMID 7916667, PMID 9880589, PMID 10766861, PMID 10762351, PMID 1359373, PMID 1406597, PMID 8302271